Hexose metabolism in Lachnoanaerobaculum saburreum

Class: Carbohydrate metabolism. Proteins placed by automatic annotation (unreviewed entries).

Member: aldose 1-epimerase (EC 5.1.3.3). Genes: HMPREF1866_02605 (A0A133ZDM2)
  alpha-D-glucose = beta-D-glucose [RHEA:10264]
